1,4-dihydroxy-2-naphthoate biosynthesis in Pedococcus bigeumensis

Class: Quinol/quinone metabolism. Proteins placed by automatic annotation (unreviewed entries).

Sub-pathway: 1,4-dihydroxy-2-naphthoate from chorismate
Step 2 of 7: 2-succinyl-5-enolpyruvyl-6-hydroxy-3-cyclohexene-1-carboxylic-acid synthase (EC 2.2.1.9). Genes: menD (EAH86_14515, A0A502CRN6)
  isochorismate + 2-oxoglutarate + H(+) = 5-enolpyruvoyl-6-hydroxy-2-succinyl-cyclohex-3-ene-1-carboxylate + CO2 [RHEA:25593]
Step 4 of 7: o-succinylbenzoate synthase (EC 4.2.1.113). Genes: menC (EAH86_14560, A0A502CR15)
  (1R,6R)-6-hydroxy-2-succinyl-cyclohexa-2,4-diene-1-carboxylate = 2-succinylbenzoate + H2O [RHEA:10196]
Step 6 of 7: 1,4-dihydroxy-2-naphthoyl-CoA synthase (EC 4.1.3.36). Genes: menB (EAH86_14580, A0A502CQI1)
  2-succinylbenzoyl-CoA + H(+) = 1,4-dihydroxy-2-naphthoyl-CoA + H2O [RHEA:26562]
